One subsystem of Pvulpinum (Penicillium-GEMs), a genome-scale metabolic model of Penicillium vulpinum: 3 reactions and 2 genes.
The model file names no subsystems; reactions are grouped by the subsystem or pathway that their identifiers have in BiGG, VMH, KEGG or MetaCyc, so a group may be only a fragment of its pathway.

1. no name RXN-16208
   H+ + gliotoxin + NAD(P)H ⇌ dithiolgliotoxin + NAD(P)+  (CCO-CYTOSOL)
   Genes: unknown gene

2. no name ENZRXN-23429
   S-adenosyl-L-methionine + dithiolgliotoxin → mono(methylthio)gliotoxin + S-adenosyl-L-homocysteine + H+  (CCO-CYTOSOL)
   Genes: PENSP8T00000000917 or PENSP8T00000003826

3. no name ENZRXN-23430
   mono(methylthio)gliotoxin + S-adenosyl-L-methionine → H+ + S-adenosyl-L-homocysteine + bis(methylthio)gliotoxin  (CCO-CYTOSOL)
   Genes: PENSP8T00000000917 or PENSP8T00000003826

Subsystem: gliotoxin inactivation